Protoporphyrin-IX biosynthesis in Snuella sedimenti

Class: Porphyrin-containing compound metabolism. Proteins placed by automatic annotation (unreviewed entries).

Sub-pathway: 5-aminolevulinate from L-glutamyl-tRNA(Glu)
Step 1 of 2: glutamyl-tRNA reductase (EC 1.2.1.70). Genes: hemA (JF259_05455, A0A8J7J1W0)
  (S)-4-amino-5-oxopentanoate + tRNA(Glu) + NADP(+) = L-glutamyl-tRNA(Glu) + NADPH + H(+) [RHEA:12344]
Step 2 of 2: glutamate-1-semialdehyde 2,1-aminomutase (EC 5.4.3.8). Genes: hemL (JF259_17025, A0A8J7LQH7)
  (S)-4-amino-5-oxopentanoate = 5-aminolevulinate [RHEA:14265]

Sub-pathway: coproporphyrinogen-III from 5-aminolevulinate
Step 1 of 4: porphobilinogen synthase (EC 4.2.1.24). Genes: hemB (JF259_05415, A0A8J7J0V6)
  2 5-aminolevulinate = porphobilinogen + 2 H2O + H(+) [RHEA:24064]
Step 4 of 4: uroporphyrinogen decarboxylase (EC 4.1.1.37). Genes: hemE (JF259_05445, A0A8J7IMU8)
  uroporphyrinogen III + 4 H(+) = coproporphyrinogen III + 4 CO2 [RHEA:19865]

Sub-pathway: protoporphyrinogen-IX from coproporphyrinogen-III (AdoMet route)
Step 1 of 1: coproporphyrinogen dehydrogenase (EC 1.3.98.3). Genes: hemN (JF259_11425, A0A8J7LSR1)
  coproporphyrinogen III + 2 S-adenosyl-L-methionine = protoporphyrinogen IX + 2 5'-deoxyadenosine + 2 L-methionine + 2 CO2 [RHEA:15425]

Sub-pathway: protoporphyrin-IX from protoporphyrinogen-IX
Step 1 of 1. Genes: JF259_05475 (A0A8J7IGF5)
  protoporphyrinogen IX + 3 A = protoporphyrin IX + 3 AH2 [RHEA:62000]
